One subsystem of EMBL GEMs Prosthecomicrobium hirschii 16, a genome-scale metabolic model of Prosthecomicrobium hirschii 16: 9 reactions and 9 genes.
The model file names no subsystems; reactions are grouped by the subsystem or pathway that their identifiers have in BiGG, VMH, KEGG or MetaCyc, so a group may be only a fragment of its pathway.

reaction | equation | compartment | EC | gene rule | PMID
6-phosphogluconate dehydratase | 6-Phospho-D-gluconate => 2-Dehydro-3-deoxy-D-gluconate 6-phosphate + H2O | cytosol | 4.2.1.12 | WP_083463717.1 | -
2-dehydro-3-deoxy-phosphogluconate aldolase | 2-Dehydro-3-deoxy-D-gluconate 6-phosphate => Glyceraldehyde 3-phosphate + Pyruvate | cytosol | 4.1.2.55 | WP_054360344.1 | -
Transaldolase | Glyceraldehyde 3-phosphate + Sedoheptulose 7-phosphate <=> D-Erythrose 4-phosphate + D-Fructose 6-phosphate | cytosol | 2.2.1.2 | WP_054358405.1 | -
Sedoheptulose 1,7-bisphosphate D-glyceraldehyde-3-phosphate-lyase | Sedoheptulose 1,7-bisphosphate <=> Dihydroxyacetone phosphate + D-Erythrose 4-phosphate | cytosol | 4.1.2.13 | WP_054357791.1 | -
Transketolase | D-Erythrose 4-phosphate + D-Xylulose 5-phosphate <=> D-Fructose 6-phosphate + Glyceraldehyde 3-phosphate | cytosol | 2.2.1.1 | WP_054357797.1 or (WP_054360860.1 and WP_083463860.1) | -
Transketolase | Alpha-D-Ribose 5-phosphate + D-Xylulose 5-phosphate <=> Glyceraldehyde 3-phosphate + Sedoheptulose 7-phosphate | cytosol | 2.2.1.1 | WP_054357797.1 or (WP_054360860.1 and WP_083463860.1) | -
Beta-D-Glucose-6-phosphate NADP+ 1-oxoreductase | NADP+ + Beta D glucose 6 phosphate => 6-phospho-D-glucono-1,5-lactone + H+ + NADPH | cytosol | 1.1.1.49 | WP_054359998.1 | -
Glucose 6-phosphate dehydrogenase | D-Glucose 6-phosphate + NADP+ <=> 6-phospho-D-glucono-1,5-lactone + H+ + NADPH | cytosol | 1.1.1.49 | WP_054359998.1 | -
Ribulose 5-phosphate 3-epimerase | D-Ribulose 5-phosphate <=> D-Xylulose 5-phosphate | cytosol | 5.1.3.1 | WP_054357790.1 | -

Subsystem: Pentose phosphate pathway